# Phenylalanine, tyrosine and tryptophan biosynthesis - Aestuarium zhoushanense
KEGG pathway rbz00400
Organism: Aestuarium zhoushanense (Prokaryotes > Bacteria > Alphaproteobacteria > Aestuarium)
Projected from a reference pathway through KEGG orthologs, so not all of it need apply to this organism.
Class: Metabolism > Amino acid metabolism

[Shikimate pathway, phosphoenolpyruvate + erythrose-4P => chorismate (module M00022, complete in this genome)]
1. Phosphoenolpyruvate + D-Erythrose 4-phosphate => 2-Dehydro-3-deoxy-D-arabino-heptonate 7-phosphate. Phosphoenolpyruvate + D-Erythrose 4-phosphate + H2O <=> 2-Dehydro-3-deoxy-D-arabino-heptonate 7-phosphate + Orthophosphate (R01826, EC 2.5.1.54). Catalysed by 3-deoxy-7-phosphoheptulonate synthase: B9057_07010.
2. 2-Dehydro-3-deoxy-D-arabino-heptonate 7-phosphate => 3-Dehydroquinate. 2-Dehydro-3-deoxy-D-arabino-heptonate 7-phosphate <=> 3-Dehydroquinate + Orthophosphate (R03083, EC 4.2.3.4). Catalysed by 3-dehydroquinate synthase: B9057_06265.
3. 3-Dehydroquinate <=> 3-Dehydroshikimate. 3-Dehydroquinate <=> 3-Dehydroshikimate + H2O (R03084, EC 4.2.1.10). Catalysed by 3-dehydroquinate dehydratase II: B9057_12250.
4. 3-Dehydroshikimate <=> Shikimate. Shikimate + NADP+ <=> 3-Dehydroshikimate + NADPH + H+ (R02413, EC 1.1.1.25). Catalysed by shikimate dehydrogenase: B9057_13845.
5. Shikimate => Shikimate 3-phosphate. ATP + Shikimate <=> ADP + Shikimate 3-phosphate (R02412, EC 2.7.1.71). Catalysed by shikimate kinase: B9057_06260.
6. Shikimate 3-phosphate <=> 5-O-(1-Carboxyvinyl)-3-phosphoshikimate. Phosphoenolpyruvate + Shikimate 3-phosphate <=> Orthophosphate + 5-O-(1-Carboxyvinyl)-3-phosphoshikimate (R03460, EC 2.5.1.19). Catalysed by 3-phosphoshikimate 1-carboxyvinyltransferase: B9057_00645.
7. 5-O-(1-Carboxyvinyl)-3-phosphoshikimate => Chorismate. 5-O-(1-Carboxyvinyl)-3-phosphoshikimate <=> Chorismate + Orthophosphate (R01714, EC 4.2.3.5). Catalysed by chorismate synthase: B9057_13265.

[Tryptophan biosynthesis, chorismate => tryptophan (module M00023, complete in this genome)]
1. Chorismate => Anthranilate. Chorismate + Ammonia <=> Anthranilate + Pyruvate + H2O (R00985, EC 4.1.3.27). Catalysed by anthranilate synthase component I: B9057_05885; anthranilate synthase component II: B9057_05870. Alternatively: Chorismate + L-Glutamine <=> Anthranilate + Pyruvate + L-Glutamate (R00986, EC 4.1.3.27). Catalysed by anthranilate synthase component I: B9057_05885; anthranilate synthase component II: B9057_05870.
2. Anthranilate <=> N-(5-Phospho-D-ribosyl)anthranilate. N-(5-Phospho-D-ribosyl)anthranilate + Diphosphate <=> Anthranilate + 5-Phospho-alpha-D-ribose 1-diphosphate (R01073, EC 2.4.2.18). Catalysed by anthranilate phosphoribosyltransferase: B9057_05865.
3. N-(5-Phospho-D-ribosyl)anthranilate <=> 1-(2-Carboxyphenylamino)-1-deoxy-D-ribulose 5-phosphate (R03509, EC 5.3.1.24). Catalysed by phosphoribosylanthranilate isomerase: B9057_00610.
4. 1-(2-Carboxyphenylamino)-1-deoxy-D-ribulose 5-phosphate <=> Indoleglycerol phosphate. 1-(2-Carboxyphenylamino)-1-deoxy-D-ribulose 5-phosphate <=> Indoleglycerol phosphate + CO2 + H2O (R03508, EC 4.1.1.48). Catalysed by indole-3-glycerol phosphate synthase: B9057_05860.
5. Indoleglycerol phosphate <=> L-Tryptophan. L-Serine + Indoleglycerol phosphate <=> L-Tryptophan + D-Glyceraldehyde 3-phosphate + H2O (R02722, EC 4.2.1.20). Catalysed by tryptophan synthase alpha chain: B9057_11810; tryptophan synthase beta chain: B9057_00605.

[Phenylalanine biosynthesis, chorismate => phenylpyruvate => phenylalanine (module M00024, partly present)]
1. Chorismate <=> Prephenate (R01715, EC 5.4.99.5). Catalysed by chorismate mutase: B9057_11010.
2. Prephenate => Phenylpyruvate. Prephenate <=> Phenylpyruvate + H2O + CO2 (R01373, EC 4.2.1.51). Catalysed by prephenate dehydratase: B9057_11455.
3. Phenylpyruvate <=> L-Phenylalanine. L-Phenylalanine + 2-Oxoglutarate <=> Phenylpyruvate + L-Glutamate (R00694, EC 2.6.1.1, 2.6.1.9). Catalysed by aspartate aminotransferase: B9057_05080; aspartate aminotransferase: B9057_00340; histidinol-phosphate aminotransferase: B9057_02915, B9057_10345.

[Further reactions]
Prephenate <=> 3-(4-Hydroxyphenyl)pyruvate. Prephenate + NAD+ <=> 3-(4-Hydroxyphenyl)pyruvate + CO2 + NADH + H+ (R01728, EC 1.3.1.12). Catalysed by cyclohexadieny/prephenate dehydrogenase: B9057_02920.
3-(4-Hydroxyphenyl)pyruvate <=> L-Tyrosine. L-Tyrosine + 2-Oxoglutarate <=> 3-(4-Hydroxyphenyl)pyruvate + L-Glutamate (R00734, EC 2.6.1.1, 2.6.1.9). Catalysed by aspartate aminotransferase: B9057_05080; aspartate aminotransferase: B9057_00340; histidinol-phosphate aminotransferase: B9057_02915, B9057_10345.
L-Arogenate => L-Tyrosine. L-Arogenate + NAD+ <=> L-Tyrosine + CO2 + NADH + H+ (R00732, EC 1.3.1.43). Catalysed by cyclohexadieny/prephenate dehydrogenase: B9057_02920.
L-Arogenate => L-Phenylalanine. L-Arogenate <=> L-Phenylalanine + H2O + CO2 (R00691, EC 4.2.1.51). Catalysed by prephenate dehydratase: B9057_11455.
Indoleglycerol phosphate <=> Indole. Indoleglycerol phosphate <=> Indole + D-Glyceraldehyde 3-phosphate (R02340, EC 4.2.1.20). Catalysed by tryptophan synthase alpha chain: B9057_11810; tryptophan synthase beta chain: B9057_00605.
Indole => L-Tryptophan. L-Serine + Indole <=> L-Tryptophan + H2O (R00674, EC 4.2.1.20). Catalysed by tryptophan synthase alpha chain: B9057_11810; tryptophan synthase beta chain: B9057_00605.

[Modules complete in this genome]
Shikimate pathway, phosphoenolpyruvate + erythrose-4P => chorismate (M00022)
Tryptophan biosynthesis, chorismate => tryptophan (M00023)
